One subsystem of EMBL GEMs Bacillus akibai JCM 9157, a genome-scale metabolic model of Bacillus akibai JCM 9157: 4 reactions.
The model file names no subsystems; reactions are grouped by the subsystem or pathway that their identifiers have in BiGG, VMH, KEGG or MetaCyc, so a group may be only a fragment of its pathway.

1. Galactosyltransferase LPS O antigen biosynthesis
   Undecaprenyl phosphate + UDPgalactose → UMP + Undecaprenyl-diphosphate-galactose  (cytosol)

2. Rhamnosyl transferase LPS O antigen biosynthesis
   DTDP-L-rhamnose + Undecaprenyl-diphosphate-galactose → DTDP + H+ + Undecaprenyl-diphosphate-galactose-rhamnose  (cytosol)

3. Mannosyl transferase LPS O antigen biosynthesis
   GDP-D-mannose + Undecaprenyl-diphosphate-galactose-rhamnose → GDP + H+ + Undecaprenyl-diphosphate-galactose-rhamnose-mannose  (cytosol)

4. Abequosyl transferase LPS O antigen biosynthesis
   Undecaprenyl-diphosphate-galactose-rhamnose-mannose + CDP-abequose → CDP + H+ + Undecaprenyl diphosphate galactose-rhamnose-mannose-abequose  (cytosol)

Subsystem: Lipopolysaccharide Biosynthesis / Recycling